Pathway: Ascorbate and aldarate metabolism - Pseudomonas oryziphila
KEGG pathway pory00053
Organism: Pseudomonas oryziphila (Prokaryotes > Bacteria > other Gammaproteobacteria > Pseudomonas)
Projected from a reference pathway through KEGG orthologs, so not all of it need apply to this organism.
Class: Metabolism > Carbohydrate metabolism

UDP-GlcA/GalA biosynthesis, UDP-Glc => UDP-GlcA => UDP-GalA (module M00999, complete in this genome)
(1) UDP-glucose => UDP-glucuronate. UDP-glucose + H2O + 2 NAD+ <=> UDP-glucuronate + 2 NADH + 2 H+ (R00286, EC 1.1.1.22). Catalysed by UDPglucose 6-dehydrogenase: EJA05_15035.
(2) UDP-glucuronate <=> UDP-D-galacturonate (R01385, EC 5.1.3.6). Catalysed by UDP-glucuronate 4-epimerase: EJA05_15040.

Further reactions
- L-Galactose => L-Galactono-1,4-lactone. L-Galactose + NAD+ <=> L-Galactono-1,4-lactone + NADH + H+ (R07675, EC 1.1.1.122). Catalysed by D-threo-aldose 1-dehydrogenase: EJA05_13325.
- D-Glucuronolactone <=> D-Glucarate. D-Glucuronolactone + NAD+ + 2 H2O <=> D-Glucarate + NADH + H+ (R02957, EC 1.2.1.3). Catalysed by aldehyde dehydrogenase (NAD+): EJA05_15305.
- D-Glucarate <=> 5-Dehydro-4-deoxy-D-glucarate. D-Glucarate <=> 5-Dehydro-4-deoxy-D-glucarate + H2O (R02752, EC 4.2.1.40). Catalysed by glucarate dehydratase: gudD (EJA05_03615).
- 5-Dehydro-4-deoxy-D-glucarate <=> 2,5-Dioxopentanoate. 5-Dehydro-4-deoxy-D-glucarate <=> 2,5-Dioxopentanoate + H2O + CO2 (R02279, EC 4.2.1.41). Catalysed by 5-dehydro-4-deoxyglucarate dehydratase: kdgD (EJA05_14995).
- 2,5-Dioxopentanoate <=> 2-Oxoglutarate. 2,5-Dioxopentanoate + NADP+ + H2O <=> 2-Oxoglutarate + NADPH + H+ (R00264, EC 1.2.1.26, 1.2.1.3). Catalysed by aldehyde dehydrogenase (NAD+): EJA05_15305; 2,5-dioxopentanoate dehydrogenase: EJA05_20980, EJA05_13360, EJA05_15015.
- D-Glucarate <=> 2-Dehydro-3-deoxy-D-glucarate. D-Glucarate <=> 2-Dehydro-3-deoxy-D-glucarate + H2O (R08056, EC 4.2.1.40). Catalysed by glucarate dehydratase: gudD.
- D-Galacturonate => D-Galactaro-1,5-lactone. D-Galacturonate + NAD+ <=> D-Galactaro-1,5-lactone + NADH + H+ (R10841, EC 1.1.1.203). Catalysed by uronate dehydrogenase: EJA05_06505.
- D-Galactarate <=> 5-Dehydro-4-deoxy-D-glucarate. D-Galactarate <=> 5-Dehydro-4-deoxy-D-glucarate + H2O (R05608, EC 4.2.1.42). Catalysed by galactarate dehydratase: garD (EJA05_15005).

Compounds on the reference map, across all species
Pyruvate; 2-Oxoglutarate; UDP-glucose; Ascorbate; GDP-mannose; myo-Inositol; UDP-glucuronate; D-Glucuronate; D-Arabinose; D-Xylulose 5-phosphate; L-Arabinose; D-Galacturonate; 2,5-Dioxopentanoate; L-Arabinonate; D-Tagaturonate; UDP-D-galacturonate; 3-Dehydro-L-gulonate; D-Arabinono-1,4-lactone; 5-Dehydro-4-deoxy-D-glucarate; 2-Dehydro-3-deoxy-L-arabinonate; L-Gulonate; D-Glucarate; D-Arabinonate; D-Galactarate; L-Gulono-1,4-lactone; Monodehydroascorbate; L-Ribulose 5-phosphate; L-Arabinono-1,4-lactone; L-Galactono-1,4-lactone; 2-Hydroxy-3-oxopropanoate; Threonate; L-Galactose; GDP-L-galactose; D-Glucuronolactone; beta-D-Glucuronoside; 3-Dehydro-L-threonate; L-xylo-Hexulonolactone; L-Xylulose 5-phosphate; 2-Dehydro-3-deoxy-D-xylonate; 2-Dehydro-3-deoxy-D-glucarate; 1-Phospho-alpha-D-galacturonate; (4R,5S)-4,5,6-Trihydroxy-2,3-dioxohexanoate; D-Glucuronate 1-phosphate; L-Xylonate; L-Lyxonate; Dehydroascorbate; Dehydro-D-arabinono-1,4-lactone; 3-Dehydro-L-gulonate 6-phosphate; L-Gulose; L-Gulose 1-phosphate; GDP-L-gulose; beta-L-Galactose 1-phosphate; L-Galactonate; L-Ascorbate 6-phosphate; D-Galactaro-1,5-lactone; D-Galactaro-1,4-lactone; L-Galactono-1,5-lactone

Modules complete in this genome
- UDP-GlcA/GalA biosynthesis, UDP-Glc => UDP-GlcA => UDP-GalA (M00999)

Related pathways
- Citrate cycle (TCA cycle); Pentose and glucuronate interconversions; Fructose and mannose metabolism; Amino sugar and nucleotide sugar metabolism; Glyoxylate and dicarboxylate metabolism
